A KEGG organism pathway
Organism: Adhaeretor mobilis (Prokaryotes > Bacteria > Planctomycetota > Adhaeretor)
The steps and any description are KEGG's general ones. This genome's genes are matched to them by orthology.

Reaction sequence 1:
Step 1: 5-Phospho-alpha-D-ribose 1-diphosphate + L-Glutamine => 5-Phosphoribosylamine. 5-Phosphoribosylamine + Diphosphate + L-Glutamate <=> L-Glutamine + 5-Phospho-alpha-D-ribose 1-diphosphate + H2O (R01072, EC 2.4.2.14). Catalysed by amidophosphoribosyltransferase: purF (HG15A2_33170).
Step 2: 5-Phosphoribosylamine => 5'-Phosphoribosylglycinamide. ATP + 5-Phosphoribosylamine + Glycine <=> ADP + Orthophosphate + 5'-Phosphoribosylglycinamide (R04144, EC 6.3.4.13). Catalysed by phosphoribosylamine---glycine ligase: purD (HG15A2_34950).
Step 3: 5'-Phosphoribosylglycinamide => 5'-Phosphoribosyl-N-formylglycinamide. 10-Formyltetrahydrofolate + 5'-Phosphoribosylglycinamide <=> Tetrahydrofolate + 5'-Phosphoribosyl-N-formylglycinamide (R04325, EC 2.1.2.2). Catalysed by phosphoribosylglycinamide formyltransferase 1: purN (HG15A2_22500).
Step 4: 5'-Phosphoribosyl-N-formylglycinamide => 2-(Formamido)-N1-(5'-phosphoribosyl)acetamidine. ATP + 5'-Phosphoribosyl-N-formylglycinamide + L-Glutamine + H2O <=> ADP + Orthophosphate + 2-(Formamido)-N1-(5'-phosphoribosyl)acetamidine + L-Glutamate (R04463, EC 6.3.5.3). Catalysed by phosphoribosylformylglycinamidine synthase subunit PurQ / glutaminase: purQ (HG15A2_16290); phosphoribosylformylglycinamidine synthase subunit PurSL: purL (HG15A2_16300).
Step 5: 2-(Formamido)-N1-(5'-phosphoribosyl)acetamidine => Aminoimidazole ribotide. ATP + 2-(Formamido)-N1-(5'-phosphoribosyl)acetamidine <=> ADP + Orthophosphate + Aminoimidazole ribotide (R04208, EC 6.3.3.1). Catalysed by phosphoribosylformylglycinamidine cyclo-ligase: purM (HG15A2_21990).
Step 6: Aminoimidazole ribotide => 5-Carboxyamino-1-(5-phospho-D-ribosyl)imidazole. ATP + Aminoimidazole ribotide + HCO3- <=> ADP + Orthophosphate + 5-Carboxyamino-1-(5-phospho-D-ribosyl)imidazole (R07404, EC 6.3.4.18). Catalysed by 5-(carboxyamino)imidazole ribonucleotide synthase: purK (HG15A2_06700).
Step 7: 5-Carboxyamino-1-(5-phospho-D-ribosyl)imidazole <=> 1-(5-Phospho-D-ribosyl)-5-amino-4-imidazolecarboxylate (R07405, EC 5.4.99.18). Catalysed by 5-(carboxyamino)imidazole ribonucleotide mutase: purE (HG15A2_06710).
Step 8: 1-(5-Phospho-D-ribosyl)-5-amino-4-imidazolecarboxylate <=> 1-(5'-Phosphoribosyl)-5-amino-4-(N-succinocarboxamide)-imidazole. ATP + 1-(5-Phospho-D-ribosyl)-5-amino-4-imidazolecarboxylate + L-Aspartate <=> ADP + Orthophosphate + 1-(5'-Phosphoribosyl)-5-amino-4-(N-succinocarboxamide)-imidazole (R04591, EC 6.3.2.6). Catalysed by phosphoribosylaminoimidazole-succinocarboxamide synthase: purC (HG15A2_39770).
Step 9: 1-(5'-Phosphoribosyl)-5-amino-4-(N-succinocarboxamide)-imidazole <=> 1-(5'-Phosphoribosyl)-5-amino-4-imidazolecarboxamide. 1-(5'-Phosphoribosyl)-5-amino-4-(N-succinocarboxamide)-imidazole <=> Fumarate + 1-(5'-Phosphoribosyl)-5-amino-4-imidazolecarboxamide (R04559, EC 4.3.2.2). Catalysed by adenylosuccinate lyase: purB (HG15A2_33360).
Step 10: 1-(5'-Phosphoribosyl)-5-amino-4-imidazolecarboxamide => 1-(5'-Phosphoribosyl)-5-formamido-4-imidazolecarboxamide. 10-Formyltetrahydrofolate + 1-(5'-Phosphoribosyl)-5-amino-4-imidazolecarboxamide <=> Tetrahydrofolate + 1-(5'-Phosphoribosyl)-5-formamido-4-imidazolecarboxamide (R04560, EC 2.1.2.3). Catalysed by phosphoribosylaminoimidazolecarboxamide formyltransferase / IMP cyclohydrolase: purH (HG15A2_03930).
Step 11: 1-(5'-Phosphoribosyl)-5-formamido-4-imidazolecarboxamide <=> IMP. IMP + H2O <=> 1-(5'-Phosphoribosyl)-5-formamido-4-imidazolecarboxamide (R01127, EC 3.5.4.10). Catalysed by phosphoribosylaminoimidazolecarboxamide formyltransferase / IMP cyclohydrolase: purH.

Reaction sequence 2:
Step 1: IMP => Xanthosine 5'-phosphate. IMP + NAD+ + H2O <=> Xanthosine 5'-phosphate + NADH + H+ (R01130, EC 1.1.1.205). Catalysed by IMP dehydrogenase: guaB (HG15A2_38710).
Step 2: Xanthosine 5'-phosphate => GMP. ATP + Xanthosine 5'-phosphate + Ammonia <=> AMP + Diphosphate + GMP (R01230, EC 6.3.5.2). Catalysed by GMP synthase (glutamine-hydrolysing): guaA (HG15A2_34680). Alternatively: ATP + Xanthosine 5'-phosphate + L-Glutamine + H2O <=> AMP + Diphosphate + GMP + L-Glutamate (R01231, EC 6.3.5.2). Catalysed by GMP synthase (glutamine-hydrolysing): guaA.
Step 3: GMP <=> GDP. ATP + GMP <=> ADP + GDP (R00332, EC 2.7.4.8). Catalysed by guanylate kinase: gmk (HG15A2_21860).
Step 4: GDP <=> GTP. ATP + GDP <=> ADP + GTP (R00330, EC 2.7.4.6). Catalysed by nucleoside-diphosphate kinase: ndk (HG15A2_27190).

Reaction sequence 3:
Step 1: IMP => N6-(1,2-Dicarboxyethyl)-AMP. GTP + IMP + L-Aspartate <=> GDP + Orthophosphate + N6-(1,2-Dicarboxyethyl)-AMP (R01135, EC 6.3.4.4). Catalysed by adenylosuccinate synthase: purA (HG15A2_11150).
Step 2: N6-(1,2-Dicarboxyethyl)-AMP => AMP. N6-(1,2-Dicarboxyethyl)-AMP <=> Fumarate + AMP (R01083, EC 4.3.2.2). Catalysed by adenylosuccinate lyase: purB.
Step 3: AMP <=> ADP. ATP + AMP <=> 2 ADP (R00127, EC 2.7.4.3). Catalysed by adenylate kinase: adk_1 (HG15A2_00490), adk_2 (HG15A2_31470), adk_3 (HG15A2_48480).
Step 4: ADP <=> ATP. ATP + NDP <=> ADP + Nucleoside triphosphate (R00331, EC 2.7.4.6). Catalysed by nucleoside-diphosphate kinase: ndk.

Reaction sequence 4 (genes listed for only part of it):
Step 1: Xanthine => Urate. Xanthine + NAD+ + H2O <=> Urate + NADH + H+ (R02103, EC 1.17.1.4). Catalysed by xanthine dehydrogenase small subunit: ndhF (HG15A2_03720); xanthine dehydrogenase large subunit: xdhA (HG15A2_03730).
Step 2: Urate => 5-Hydroxyisourate. Urate + Oxygen + H2O <=> 5-Hydroxyisourate + Hydrogen peroxide (R02106, EC 1.7.3.3). Catalysed by urate oxidase: uox (HG15A2_03670).
Step 3: 5-Hydroxyisourate => 5-Hydroxy-2-oxo-4-ureido-2,5-dihydro-1H-imidazole-5-carboxylate. 5-Hydroxyisourate + H2O <=> 5-Hydroxy-2-oxo-4-ureido-2,5-dihydro-1H-imidazole-5-carboxylate (R06601, EC 3.5.2.17). Catalysed by 5-hydroxyisourate hydrolase: hiuH (HG15A2_03640).
Step 4: 5-Hydroxy-2-oxo-4-ureido-2,5-dihydro-1H-imidazole-5-carboxylate => (S)-Allantoin. 5-Hydroxy-2-oxo-4-ureido-2,5-dihydro-1H-imidazole-5-carboxylate <=> (S)-Allantoin + CO2 (R06604, EC 4.1.1.97). Catalysed by 2-oxo-4-hydroxy-4-carboxy-5-ureidoimidazoline decarboxylase: pucL (HG15A2_03650).
Step 5: (S)-Allantoin <=> Allantoate. (S)-Allantoin + H2O <=> Allantoate (R02425, EC 3.5.2.5). Catalysed by allantoinase: allB (HG15A2_03660).
Step 6: Allantoate <=> Urea. Reaction R02422. No gene is listed for this step.

Reaction sequence 5 (genes listed for only part of it):
Step 1: AMP => IMP. Reaction R00181. No gene is listed for this step.
Step 2: IMP => Inosine. IMP + H2O <=> Inosine + Orthophosphate (R01126, EC 3.1.3.5). Catalysed by 5'-nucleotidase: nagD (HG15A2_37850); 5'/3'-nucleotidase: surE (HG15A2_34670).
Step 3: From the substrate of step 1: AMP => Adenosine. AMP + H2O <=> Adenosine + Orthophosphate (R00183, EC 3.1.3.5). Catalysed by 5'-nucleotidase: nagD; 5'/3'-nucleotidase: surE.
Step 4: Adenosine => Inosine. Reaction R01560. No gene is listed for this step.
Step 5: Inosine <=> Hypoxanthine. Inosine + Orthophosphate <=> Hypoxanthine + alpha-D-Ribose 1-phosphate (R01863, EC 2.4.2.1). Catalysed by purine-nucleoside phosphorylase: punA_1 (HG15A2_18850), punA_2 (HG15A2_18860).
Step 6: Hypoxanthine => Xanthine. Hypoxanthine + NAD+ + H2O <=> Xanthine + NADH + H+ (R01768, EC 1.17.1.4). Catalysed by xanthine dehydrogenase small subunit: ndhF; xanthine dehydrogenase large subunit: xdhA.
Step 7: Xanthine => Urate. Reaction R02103 (ndhF, xdhA), as in step 1 of reaction sequence 4.

Reaction sequence 6:
Step 1: ADP => dADP. dADP + Thioredoxin disulfide + H2O <=> Thioredoxin + ADP (R02017, EC 1.17.4.1). Catalysed by ribonucleoside-diphosphate reductase alpha chain: nrdJ (HG15A2_46580).
Step 2: dADP <=> dATP. ATP + dADP <=> ADP + dATP (R01137, EC 2.7.4.6). Catalysed by nucleoside-diphosphate kinase: ndk.
Step 3: New starting compound: GDP => dGDP. dGDP + Thioredoxin disulfide + H2O <=> GDP + Thioredoxin (R02019, EC 1.17.4.1). Catalysed by ribonucleoside-diphosphate reductase alpha chain: nrdJ.
Step 4: dGDP <=> dGTP. ATP + dGDP <=> ADP + dGTP (R01857, EC 2.7.4.6). Catalysed by nucleoside-diphosphate kinase: ndk.
Step 5: New starting compound: CDP => dCDP. dCDP + Thioredoxin disulfide + H2O <=> Thioredoxin + CDP (R02024, EC 1.17.4.1). Catalysed by ribonucleoside-diphosphate reductase alpha chain: nrdJ.
Step 6: dCDP => dCTP. ATP + dCDP <=> ADP + dCTP (R02326, EC 2.7.4.6). Catalysed by nucleoside-diphosphate kinase: ndk.
Step 7: New starting compound: UDP => dUDP. dUDP + Thioredoxin disulfide + H2O <=> Thioredoxin + UDP (R02018, EC 1.17.4.1). Catalysed by ribonucleoside-diphosphate reductase alpha chain: nrdJ.
Step 8: dUDP => dUTP. ATP + dUDP <=> ADP + dUTP (R02331, EC 2.7.4.6). Catalysed by nucleoside-diphosphate kinase: ndk.

Reaction sequence 7 (genes listed for only part of it):
Step 1: GMP => Guanosine. GMP + H2O <=> Guanosine + Orthophosphate (R01227, EC 3.1.3.5). Catalysed by 5'-nucleotidase: nagD; 5'/3'-nucleotidase: surE.
Step 2: Guanosine <=> Guanine. Guanosine + Orthophosphate <=> Guanine + alpha-D-Ribose 1-phosphate (R02147, EC 2.4.2.1). Catalysed by purine-nucleoside phosphorylase: punA_1, punA_2.
Step 3: Guanine => Xanthine. Reaction R01676. No gene is listed for this step.
Step 4: Xanthine => Urate. Reaction R02103 (ndhF, xdhA), as in step 1 of reaction sequence 4.

Further reactions:
* D-Ribose 5-phosphate => 5-Phospho-alpha-D-ribose 1-diphosphate. ATP + D-Ribose 5-phosphate <=> AMP + 5-Phospho-alpha-D-ribose 1-diphosphate (R01049, EC 2.7.6.1). Catalysed by ribose-phosphate pyrophosphokinase: prs (HG15A2_12490).
* AMP => Adenine. AMP + H2O <=> Adenine + D-Ribose 5-phosphate (R00182, EC 3.2.2.4). Catalysed by AMP nucleosidase: amn (HG15A2_18800).
* Adenine => Hypoxanthine. Adenine + H2O <=> Hypoxanthine + Ammonia (R01244, EC 3.5.4.2). Catalysed by adenine deaminase: adeC (HG15A2_19130).
* Hypoxanthine => IMP. IMP + Diphosphate <=> Hypoxanthine + 5-Phospho-alpha-D-ribose 1-diphosphate (R01132, EC 2.4.2.8). Catalysed by hypoxanthine phosphoribosyltransferase: hpt (HG15A2_19560).
* Adenine <=> Deoxyadenosine. Deoxyadenosine + Orthophosphate <=> Adenine + 2-Deoxy-D-ribose 1-phosphate (R02557, EC 2.4.2.1). Catalysed by purine-nucleoside phosphorylase: punA_1, punA_2.
* dAMP <=> dADP. ATP + dAMP <=> ADP + dADP (R01547, EC 2.7.4.3). Catalysed by adenylate kinase: adk_1, adk_2, adk_3.
* dAMP <=> Deoxyadenosine. dAMP + H2O <=> Deoxyadenosine + Orthophosphate (R02088, EC 3.1.3.5). Catalysed by 5'-nucleotidase: nagD; 5'/3'-nucleotidase: surE.
* Deoxyinosine <=> Hypoxanthine. Deoxyinosine + Orthophosphate <=> Hypoxanthine + 2-Deoxy-D-ribose 1-phosphate (R02748, EC 2.4.2.1). Catalysed by purine-nucleoside phosphorylase: punA_1, punA_2.
* Adenosine <=> Adenine. Adenosine + Orthophosphate <=> Adenine + alpha-D-Ribose 1-phosphate (R01561, EC 2.4.2.1). Catalysed by purine-nucleoside phosphorylase: punA_1, punA_2.
* Xanthine => Xanthosine 5'-phosphate. Xanthosine 5'-phosphate + Diphosphate <=> Xanthine + 5-Phospho-alpha-D-ribose 1-diphosphate (R02142, EC 2.4.2.8). Catalysed by hypoxanthine phosphoribosyltransferase: hpt.
* Xanthosine 5'-phosphate => Xanthosine. Xanthosine 5'-phosphate + H2O <=> Xanthosine + Orthophosphate (R02719, EC 3.1.3.5). Catalysed by 5'-nucleotidase: nagD; 5'/3'-nucleotidase: surE.
* Xanthosine <=> Xanthine. Xanthosine + Orthophosphate <=> Xanthine + alpha-D-Ribose 1-phosphate (R02297, EC 2.4.2.1). Catalysed by purine-nucleoside phosphorylase: punA_1, punA_2.
* Allantoate => (S)-Ureidoglycine. Allantoate + H2O <=> (S)-Ureidoglycine + Ammonia + CO2 (R02423, EC 3.5.3.9). Catalysed by allantoate deiminase: amaB (HG15A2_03710).
* (S)-Ureidoglycine => (S)-Ureidoglycolate. (S)-Ureidoglycine + H2O <=> (S)-Ureidoglycolate + Ammonia (R05554, EC 3.5.3.26). Catalysed by (S)-ureidoglycine aminohydrolase: HG15A2_03690.
* ADP => P1,P4-Bis(5'-adenosyl)tetraphosphate. ADP + ATP <=> Orthophosphate + P1,P4-Bis(5'-adenosyl)tetraphosphate (R00126, EC 2.7.7.53). Catalysed by ATP adenylyltransferase: HG15A2_06510.
* ATP => 3',5'-Cyclic AMP. ATP <=> 3',5'-Cyclic AMP + Diphosphate (R00089, EC 4.6.1.1). Catalysed by adenylate cyclase: cyaA_1 (HG15A2_07730), HG15A2_17490, cyaA_2 (HG15A2_30360).
* Guanine => GMP. GMP + Diphosphate <=> Guanine + 5-Phospho-alpha-D-ribose 1-diphosphate (R01229, EC 2.4.2.8). Catalysed by hypoxanthine phosphoribosyltransferase: hpt.
* dGTP => dGMP. dGTP + H2O <=> dGMP + Diphosphate (R01855, EC 3.6.1.-). Catalysed by XTP/dITP diphosphohydrolase: HG15A2_11550.
* dGMP <=> Deoxyguanosine. dGMP + H2O <=> Deoxyguanosine + Orthophosphate (R01968, EC 3.1.3.5). Catalysed by 5'-nucleotidase: nagD; 5'/3'-nucleotidase: surE.
* dGMP <=> dGDP. ATP + dGMP <=> ADP + dGDP (R02090, EC 2.7.4.8). Catalysed by guanylate kinase: gmk.
* N6-Succino-2-amino-2'-deoxyadenylate => dZMP. N6-Succino-2-amino-2'-deoxyadenylate <=> dZMP + Fumarate (R12851, EC 4.3.2.2). Catalysed by adenylosuccinate lyase: purB.
* dZMP => dZDP. dZMP + ATP <=> dZDP + ADP (R12852, EC 2.7.4.8). Catalysed by guanylate kinase: gmk.
* dZDP => dZTP. dZDP + ATP <=> dZTP + ADP (R12853, EC 2.7.4.6). Catalysed by nucleoside-diphosphate kinase: ndk.
* Deoxyguanosine <=> Guanine. Deoxyguanosine + Orthophosphate <=> Guanine + 2-Deoxy-D-ribose 1-phosphate (R01969, EC 2.4.2.1). Catalysed by purine-nucleoside phosphorylase: punA_1, punA_2.
* dGTP => Deoxyguanosine. dGTP + H2O <=> Deoxyguanosine + Triphosphate (R01856, EC 3.1.5.1). Catalysed by dGTPase: dgt (HG15A2_06500).
* Guanosine 3'-diphosphate 5'-triphosphate <=> Guanosine 3',5'-bis(diphosphate). Guanosine 3'-diphosphate 5'-triphosphate + H2O <=> Guanosine 3',5'-bis(diphosphate) + Orthophosphate (R03409, EC 3.6.1.11, 3.6.1.40). Catalysed by exopolyphosphatase / guanosine-5'-triphosphate,3'-diphosphate pyrophosphatase: ppx (HG15A2_38610).
* GTP => 3',5'-Cyclic GMP. GTP <=> 3',5'-Cyclic GMP + Diphosphate (R00434, EC 4.6.1.1). Catalysed by adenylate cyclase: cyaA_1, HG15A2_17490, cyaA_2.
* IDP <=> ITP. ATP + IDP <=> ADP + ITP (R00722, EC 2.7.4.6). Catalysed by nucleoside-diphosphate kinase: ndk.
* ITP => IMP. ITP + H2O <=> IMP + Diphosphate (R00720, EC 3.6.1.66). Catalysed by XTP/dITP diphosphohydrolase: HG15A2_11550.
* ADP-ribose => D-Ribose 5-phosphate. ADP-ribose + H2O <=> AMP + D-Ribose 5-phosphate (R01054, EC 3.6.1.13, 3.6.1.-). Catalysed by ADP-ribose diphosphatase: nudF_1 (HG15A2_11790), nudF_2 (HG15A2_25170).
* XTP => Xanthosine 5'-phosphate. XTP + H2O <=> Xanthosine 5'-phosphate + Diphosphate (R02720, EC 3.6.1.66). Catalysed by XTP/dITP diphosphohydrolase: HG15A2_11550.
* dIDP <=> dITP. ATP + dIDP <=> ADP + dITP (R03530, EC 2.7.4.6). Catalysed by nucleoside-diphosphate kinase: ndk.
* dITP => 2'-Deoxyinosine 5'-phosphate. dITP + H2O <=> 2'-Deoxyinosine 5'-phosphate + Diphosphate (R03531, EC 3.6.1.66). Catalysed by XTP/dITP diphosphohydrolase: HG15A2_11550.
* 2',3'-Cyclic AMP => 3'-AMP. 2',3'-Cyclic AMP + H2O <=> 3'-AMP (R03537, EC 3.1.4.16). Catalysed by 2',3'-cyclic-nucleotide 2'-phosphodiesterase: HG15A2_38530.
* 3'-AMP => Adenosine. 3'-AMP + H2O <=> Adenosine + Orthophosphate (R01562, EC 3.1.3.6). Catalysed by 5'/3'-nucleotidase: surE.
* 2',3'-Cyclic GMP => Guanosine 3'-phosphate. 2',3'-Cyclic GMP + H2O <=> Guanosine 3'-phosphate (R05135, EC 3.1.4.16). Catalysed by 2',3'-cyclic-nucleotide 2'-phosphodiesterase: HG15A2_38530.
* Guanosine 3'-phosphate => Guanosine. Guanosine 3'-phosphate + H2O <=> Guanosine + Orthophosphate (R02148, EC 3.1.3.6). Catalysed by 5'/3'-nucleotidase: surE.
* Sulfate => Adenylyl sulfate. ATP + Sulfate <=> Diphosphate + Adenylyl sulfate (R00529, EC 2.7.7.4). Catalysed by bifunctional enzyme CysN/CysC: cysNC (HG15A2_05310); sulfate adenylyltransferase subunit 2: cysD (HG15A2_05300).
* Adenylyl sulfate => 3'-Phosphoadenylyl sulfate. ATP + Adenylyl sulfate <=> ADP + 3'-Phosphoadenylyl sulfate (R00509, EC 2.7.1.25). Catalysed by adenylylsulfate kinase: cysC (HG15A2_41070); bifunctional enzyme CysN/CysC: cysNC.
* Adenylyl sulfate => P1,P4-Bis(5'-adenosyl)tetraphosphate. Adenylyl sulfate + ATP <=> Sulfate + P1,P4-Bis(5'-adenosyl)tetraphosphate (R01618, EC 2.7.7.53). Catalysed by ATP adenylyltransferase: HG15A2_06510.

This pathway is Purine metabolism - Adhaeretor mobilis.
KEGG pathway amob00230
Class: Metabolism > Nucleotide metabolism

Modules complete in this genome:
* De novo purine biosynthesis, PRPP + glutamine => IMP (M00048)
* Adenine ribonucleotide biosynthesis, IMP => ADP,ATP (M00049)
* Guanine ribonucleotide biosynthesis, IMP => GDP,GTP (M00050)
* PRPP biosynthesis, ribose-5P => PRPP (M00005)
